EMBL GEMs Rhodococcus fascians A44A A44a: Glycine, serine, alanine, and threonine metabolism
Organism: Rhodococcus fascians A44A A44a
3 reactions and 3 genes.
The model file names no subsystems; reactions are grouped by the subsystem or pathway that their identifiers have in BiGG, VMH, KEGG or MetaCyc, so a group may be only a fragment of its pathway.

- L-Homoserine + NAD+ <-> L-Aspartate 4-semialdehyde + H+ + NADH in the cytosol. HSDx (EC 1.1.1.3), encoded by WP_019667266.1.
- L-Allo-threonine -> Acetaldehyde + Glycine in the cytosol. L-allo-Threonine Aldolase (EC 4.1.2.5), encoded by WP_037184748.1.
- L-Threonine -> Acetaldehyde + Glycine in the cytosol. Threonine aldolase (EC 4.1.2.5), encoded by WP_019667275.1 or WP_037184748.1.

Genes: WP_019667266.1, WP_037184748.1, WP_019667275.1